MapMan bin: Chromatin organisation > post-translational histone modification > histone methylation > lysine methylation > COMPASS histone trimethylation complex > component RBL
Species: Arabidopsis thaliana
Database: MapMan bin assignment (MapMan store resource 532)
Identifier: 12.3.1.1.1.2
Parent bin: Chromatin organisation > post-translational histone modification > histone methylation > lysine methylation > COMPASS histone trimethylation complex

Genes assigned to this bin (1):
- RBL
